Organism: Streptosporangium minutum. Proteins placed by automatic annotation (unreviewed entries).

Other members. Genes: CA984_37500 (A0A243R242)

Pathway: L-phenylalanine degradation (amino-acid degradation) in Streptosporangium minutum.
